augustus_masked-scaffold14781-abinit-gene-0.1 targets (part 7 of 7)
Eragrostis tef, PlantRegMap

Method: promoter scan with the factor's binding motif, no further support

Genes with the motif in their promoter, continued:
snap_masked-scaffold1363-abinit-gene-0.24, snap_masked-scaffold13700-abinit-gene-0.2, snap_masked-scaffold13769-abinit-gene-0.2, snap_masked-scaffold140-abinit-gene-0.12, snap_masked-scaffold1422-abinit-gene-1.19, snap_masked-scaffold1425-abinit-gene-0.19, snap_masked-scaffold14278-abinit-gene-0.4, snap_masked-scaffold1439-abinit-gene-0.3, snap_masked-scaffold14396-abinit-gene-0.16, snap_masked-scaffold14423-abinit-gene-0.4, snap_masked-scaffold1449-abinit-gene-0.4, snap_masked-scaffold1452-abinit-gene-0.19, snap_masked-scaffold1456-abinit-gene-0.9, snap_masked-scaffold1456-abinit-gene-1.8, snap_masked-scaffold1467-abinit-gene-0.14, snap_masked-scaffold14670-abinit-gene-0.7, snap_masked-scaffold1476-abinit-gene-1.13, snap_masked-scaffold1479-abinit-gene-0.12, snap_masked-scaffold150-abinit-gene-0.19, snap_masked-scaffold15004-abinit-gene-0.2, snap_masked-scaffold1502-abinit-gene-0.14, snap_masked-scaffold1506-abinit-gene-1.7, snap_masked-scaffold15065-abinit-gene-0.7, snap_masked-scaffold1510-abinit-gene-0.20, snap_masked-scaffold1515-abinit-gene-0.14,
snap_masked-scaffold1518-abinit-gene-0.24, snap_masked-scaffold1523-abinit-gene-0.24, snap_masked-scaffold1538-abinit-gene-1.5, snap_masked-scaffold1540-abinit-gene-0.10, snap_masked-scaffold1550-abinit-gene-0.13, snap_masked-scaffold15688-abinit-gene-0.5, snap_masked-scaffold1575-abinit-gene-0.15, snap_masked-scaffold159-abinit-gene-0.20, snap_masked-scaffold15924-abinit-gene-0.7, snap_masked-scaffold16012-abinit-gene-0.38, snap_masked-scaffold1604-abinit-gene-2.11, snap_masked-scaffold161-abinit-gene-0.20, snap_masked-scaffold1630-abinit-gene-1.11, snap_masked-scaffold1649-abinit-gene-0.6, snap_masked-scaffold1662-abinit-gene-0.20, snap_masked-scaffold1662-abinit-gene-0.26, snap_masked-scaffold1683-abinit-gene-0.23, snap_masked-scaffold1697-abinit-gene-1.21, snap_masked-scaffold1698-abinit-gene-0.28, snap_masked-scaffold17078-abinit-gene-0.9, snap_masked-scaffold173-abinit-gene-0.16, snap_masked-scaffold1744-abinit-gene-0.8, snap_masked-scaffold1753-abinit-gene-0.13, snap_masked-scaffold17555-abinit-gene-0.6, snap_masked-scaffold1757-abinit-gene-1.27,
snap_masked-scaffold1769-abinit-gene-1.9, snap_masked-scaffold1772-abinit-gene-0.22, snap_masked-scaffold17729-abinit-gene-0.9, snap_masked-scaffold1782-abinit-gene-0.19, snap_masked-scaffold1782-abinit-gene-0.8, snap_masked-scaffold17827-abinit-gene-0.2, snap_masked-scaffold17886-abinit-gene-0.4, snap_masked-scaffold1794-abinit-gene-0.14, snap_masked-scaffold1798-abinit-gene-0.17, snap_masked-scaffold1818-abinit-gene-0.15, snap_masked-scaffold1822-abinit-gene-1.30, snap_masked-scaffold18260-abinit-gene-0.3, snap_masked-scaffold1851-abinit-gene-0.16, snap_masked-scaffold1865-abinit-gene-0.22, snap_masked-scaffold1869-abinit-gene-0.13, snap_masked-scaffold1872-abinit-gene-0.26, snap_masked-scaffold1894-abinit-gene-0.15, snap_masked-scaffold190-abinit-gene-0.25, snap_masked-scaffold190-abinit-gene-0.35, snap_masked-scaffold1904-abinit-gene-0.26, snap_masked-scaffold1911-abinit-gene-0.14, snap_masked-scaffold1911-abinit-gene-0.26, snap_masked-scaffold1936-abinit-gene-0.11, snap_masked-scaffold194-abinit-gene-0.9, snap_masked-scaffold19415-abinit-gene-0.2,
snap_masked-scaffold1942-abinit-gene-1.27, snap_masked-scaffold1946-abinit-gene-0.26, snap_masked-scaffold1953-abinit-gene-0.21, snap_masked-scaffold1958-abinit-gene-0.29, snap_masked-scaffold196-abinit-gene-0.26, snap_masked-scaffold1974-abinit-gene-0.8, snap_masked-scaffold1980-abinit-gene-0.10, snap_masked-scaffold1984-abinit-gene-0.15, snap_masked-scaffold1996-abinit-gene-1.21, snap_masked-scaffold1999-abinit-gene-0.20, snap_masked-scaffold2003-abinit-gene-2.13, snap_masked-scaffold2026-abinit-gene-0.7, snap_masked-scaffold203-abinit-gene-0.10, snap_masked-scaffold2031-abinit-gene-0.25, snap_masked-scaffold2033-abinit-gene-0.17, snap_masked-scaffold2037-abinit-gene-0.17, snap_masked-scaffold2045-abinit-gene-0.25, snap_masked-scaffold2045-abinit-gene-1.10, snap_masked-scaffold2055-abinit-gene-1.28, snap_masked-scaffold2067-abinit-gene-0.27, snap_masked-scaffold2074-abinit-gene-2.26, snap_masked-scaffold2074-abinit-gene-3.29, snap_masked-scaffold2077-abinit-gene-0.17, snap_masked-scaffold2097-abinit-gene-0.19, snap_masked-scaffold21005-abinit-gene-0.2,
snap_masked-scaffold2104-abinit-gene-0.14, snap_masked-scaffold2107-abinit-gene-0.19, snap_masked-scaffold211-abinit-gene-0.17, snap_masked-scaffold2116-abinit-gene-1.17, snap_masked-scaffold2117-abinit-gene-0.9, snap_masked-scaffold212-abinit-gene-0.13, snap_masked-scaffold2130-abinit-gene-1.19, snap_masked-scaffold2140-abinit-gene-0.10, snap_masked-scaffold2156-abinit-gene-0.19, snap_masked-scaffold2161-abinit-gene-0.11, snap_masked-scaffold217-abinit-gene-2.21, snap_masked-scaffold2192-abinit-gene-1.18, snap_masked-scaffold21945-abinit-gene-0.1, snap_masked-scaffold21987-abinit-gene-0.1, snap_masked-scaffold2199-abinit-gene-1.24, snap_masked-scaffold2199-abinit-gene-1.25, snap_masked-scaffold22-abinit-gene-1.14, snap_masked-scaffold2205-abinit-gene-1.20, snap_masked-scaffold2209-abinit-gene-0.12, snap_masked-scaffold2229-abinit-gene-0.22, snap_masked-scaffold2261-abinit-gene-2.5, snap_masked-scaffold23-abinit-gene-0.28, snap_masked-scaffold2300-abinit-gene-0.17, snap_masked-scaffold2301-abinit-gene-1.17, snap_masked-scaffold2301-abinit-gene-1.23,
snap_masked-scaffold2301-abinit-gene-2.21, snap_masked-scaffold2312-abinit-gene-2.8, snap_masked-scaffold2352-abinit-gene-0.22, snap_masked-scaffold2360-abinit-gene-3.5, snap_masked-scaffold2369-abinit-gene-0.15, snap_masked-scaffold2371-abinit-gene-0.32, snap_masked-scaffold2381-abinit-gene-1.15, snap_masked-scaffold2382-abinit-gene-0.6, snap_masked-scaffold2389-abinit-gene-0.19, snap_masked-scaffold2393-abinit-gene-0.21, snap_masked-scaffold2395-abinit-gene-1.22, snap_masked-scaffold2397-abinit-gene-1.26, snap_masked-scaffold2400-abinit-gene-2.29, snap_masked-scaffold2443-abinit-gene-3.26, snap_masked-scaffold2443-abinit-gene-3.29, snap_masked-scaffold246-abinit-gene-0.11, snap_masked-scaffold2466-abinit-gene-0.15, snap_masked-scaffold2510-abinit-gene-0.18, snap_masked-scaffold2540-abinit-gene-1.17, snap_masked-scaffold2547-abinit-gene-0.10, snap_masked-scaffold2551-abinit-gene-0.14, snap_masked-scaffold2558-abinit-gene-0.9, snap_masked-scaffold2578-abinit-gene-0.25, snap_masked-scaffold2585-abinit-gene-0.17, snap_masked-scaffold2595-abinit-gene-0.6,
snap_masked-scaffold2606-abinit-gene-0.14, snap_masked-scaffold2607-abinit-gene-0.9, snap_masked-scaffold2617-abinit-gene-0.17, snap_masked-scaffold2617-abinit-gene-0.20, snap_masked-scaffold2638-abinit-gene-0.12, snap_masked-scaffold2658-abinit-gene-0.10, snap_masked-scaffold2659-abinit-gene-0.16, snap_masked-scaffold2662-abinit-gene-0.20, snap_masked-scaffold2662-abinit-gene-1.24, snap_masked-scaffold2684-abinit-gene-1.15, snap_masked-scaffold2710-abinit-gene-0.25, snap_masked-scaffold2728-abinit-gene-0.11, snap_masked-scaffold2730-abinit-gene-0.25, snap_masked-scaffold2737-abinit-gene-0.16, snap_masked-scaffold2737-abinit-gene-1.20, snap_masked-scaffold2738-abinit-gene-0.26, snap_masked-scaffold2777-abinit-gene-0.18, snap_masked-scaffold2779-abinit-gene-1.28, snap_masked-scaffold2780-abinit-gene-0.28, snap_masked-scaffold279-abinit-gene-0.6, snap_masked-scaffold2791-abinit-gene-0.22, snap_masked-scaffold28-abinit-gene-0.11, snap_masked-scaffold282-abinit-gene-1.21, snap_masked-scaffold2834-abinit-gene-0.8, snap_masked-scaffold284-abinit-gene-1.8,
snap_masked-scaffold2868-abinit-gene-2.15, snap_masked-scaffold2890-abinit-gene-1.30, snap_masked-scaffold2891-abinit-gene-0.14, snap_masked-scaffold2897-abinit-gene-0.18, snap_masked-scaffold2910-abinit-gene-2.11, snap_masked-scaffold2910-abinit-gene-3.22, snap_masked-scaffold2913-abinit-gene-1.14, snap_masked-scaffold2914-abinit-gene-0.11, snap_masked-scaffold2922-abinit-gene-2.36, snap_masked-scaffold2924-abinit-gene-0.14, snap_masked-scaffold2933-abinit-gene-0.20, snap_masked-scaffold2966-abinit-gene-0.14, snap_masked-scaffold2966-abinit-gene-0.19, snap_masked-scaffold2972-abinit-gene-1.23, snap_masked-scaffold2981-abinit-gene-1.26, snap_masked-scaffold3048-abinit-gene-0.11, snap_masked-scaffold3069-abinit-gene-0.10, snap_masked-scaffold3070-abinit-gene-0.11, snap_masked-scaffold3078-abinit-gene-3.26, snap_masked-scaffold3081-abinit-gene-0.15, snap_masked-scaffold3092-abinit-gene-0.26, snap_masked-scaffold3096-abinit-gene-0.16, snap_masked-scaffold3116-abinit-gene-0.22, snap_masked-scaffold3116-abinit-gene-3.17, snap_masked-scaffold313-abinit-gene-0.20,
snap_masked-scaffold3141-abinit-gene-0.11, snap_masked-scaffold3150-abinit-gene-0.8, snap_masked-scaffold3159-abinit-gene-1.33, snap_masked-scaffold3174-abinit-gene-0.30, snap_masked-scaffold3179-abinit-gene-0.13, snap_masked-scaffold3206-abinit-gene-1.15, snap_masked-scaffold321-abinit-gene-0.8, snap_masked-scaffold3223-abinit-gene-0.24, snap_masked-scaffold3223-abinit-gene-1.25, snap_masked-scaffold3223-abinit-gene-2.32, snap_masked-scaffold3223-abinit-gene-2.37, snap_masked-scaffold3225-abinit-gene-0.11, snap_masked-scaffold324-abinit-gene-2.22, snap_masked-scaffold3250-abinit-gene-1.8, snap_masked-scaffold326-abinit-gene-2.11, snap_masked-scaffold3272-abinit-gene-0.16, snap_masked-scaffold3284-abinit-gene-0.13, snap_masked-scaffold3308-abinit-gene-1.23, snap_masked-scaffold3332-abinit-gene-0.3, snap_masked-scaffold3334-abinit-gene-0.12, snap_masked-scaffold3334-abinit-gene-2.14, snap_masked-scaffold3359-abinit-gene-0.6, snap_masked-scaffold3400-abinit-gene-1.24, snap_masked-scaffold3406-abinit-gene-0.12, snap_masked-scaffold3420-abinit-gene-0.13,
snap_masked-scaffold3420-abinit-gene-0.14, snap_masked-scaffold3423-abinit-gene-1.3, snap_masked-scaffold343-abinit-gene-0.20, snap_masked-scaffold343-abinit-gene-0.41, snap_masked-scaffold3435-abinit-gene-0.13, snap_masked-scaffold3435-abinit-gene-0.29, snap_masked-scaffold3467-abinit-gene-0.10, snap_masked-scaffold3476-abinit-gene-0.22, snap_masked-scaffold3511-abinit-gene-0.12, snap_masked-scaffold3521-abinit-gene-0.10, snap_masked-scaffold3521-abinit-gene-0.9, snap_masked-scaffold3524-abinit-gene-1.24, snap_masked-scaffold3524-abinit-gene-4.5, snap_masked-scaffold3601-abinit-gene-0.18, snap_masked-scaffold3634-abinit-gene-0.31, snap_masked-scaffold3646-abinit-gene-0.13, snap_masked-scaffold3660-abinit-gene-0.12, snap_masked-scaffold3660-abinit-gene-0.15, snap_masked-scaffold3692-abinit-gene-0.28, snap_masked-scaffold3701-abinit-gene-0.16, snap_masked-scaffold3701-abinit-gene-0.18, snap_masked-scaffold3705-abinit-gene-1.34, snap_masked-scaffold3706-abinit-gene-0.25, snap_masked-scaffold3707-abinit-gene-1.21, snap_masked-scaffold3711-abinit-gene-0.17,
snap_masked-scaffold3723-abinit-gene-0.13, snap_masked-scaffold3729-abinit-gene-0.20, snap_masked-scaffold373-abinit-gene-0.22, snap_masked-scaffold3774-abinit-gene-2.11, snap_masked-scaffold3785-abinit-gene-0.29, snap_masked-scaffold3794-abinit-gene-0.29, snap_masked-scaffold3798-abinit-gene-0.21, snap_masked-scaffold3816-abinit-gene-0.18, snap_masked-scaffold383-abinit-gene-1.13, snap_masked-scaffold383-abinit-gene-2.22, snap_masked-scaffold3838-abinit-gene-1.12, snap_masked-scaffold3854-abinit-gene-1.11, snap_masked-scaffold3856-abinit-gene-0.19, snap_masked-scaffold388-abinit-gene-0.15, snap_masked-scaffold389-abinit-gene-2.27, snap_masked-scaffold3893-abinit-gene-0.1, snap_masked-scaffold3901-abinit-gene-0.22, snap_masked-scaffold3936-abinit-gene-0.17, snap_masked-scaffold3971-abinit-gene-0.28, snap_masked-scaffold3971-abinit-gene-0.41, snap_masked-scaffold398-abinit-gene-1.46, snap_masked-scaffold399-abinit-gene-0.21, snap_masked-scaffold399-abinit-gene-1.17, snap_masked-scaffold4-abinit-gene-1.29, snap_masked-scaffold4-abinit-gene-1.30,
snap_masked-scaffold4011-abinit-gene-0.11, snap_masked-scaffold405-abinit-gene-1.15, snap_masked-scaffold4064-abinit-gene-0.23, snap_masked-scaffold4076-abinit-gene-0.19, snap_masked-scaffold4103-abinit-gene-1.8, snap_masked-scaffold4116-abinit-gene-1.27, snap_masked-scaffold4163-abinit-gene-1.22, snap_masked-scaffold4168-abinit-gene-1.14, snap_masked-scaffold4172-abinit-gene-1.10, snap_masked-scaffold4175-abinit-gene-1.12, snap_masked-scaffold4186-abinit-gene-0.16, snap_masked-scaffold4201-abinit-gene-1.5, snap_masked-scaffold4216-abinit-gene-1.14, snap_masked-scaffold4222-abinit-gene-0.17, snap_masked-scaffold4231-abinit-gene-0.16, snap_masked-scaffold4286-abinit-gene-1.12, snap_masked-scaffold4288-abinit-gene-0.34, snap_masked-scaffold4296-abinit-gene-0.24, snap_masked-scaffold4327-abinit-gene-0.24, snap_masked-scaffold4327-abinit-gene-0.39, snap_masked-scaffold4349-abinit-gene-1.26, snap_masked-scaffold4349-abinit-gene-2.35, snap_masked-scaffold4359-abinit-gene-2.15, snap_masked-scaffold440-abinit-gene-0.18, snap_masked-scaffold4406-abinit-gene-0.22,
snap_masked-scaffold4435-abinit-gene-0.24, snap_masked-scaffold4440-abinit-gene-0.17, snap_masked-scaffold4451-abinit-gene-0.11, snap_masked-scaffold4508-abinit-gene-0.15, snap_masked-scaffold4519-abinit-gene-1.21, snap_masked-scaffold4519-abinit-gene-1.25, snap_masked-scaffold4524-abinit-gene-0.14, snap_masked-scaffold453-abinit-gene-1.21, snap_masked-scaffold4539-abinit-gene-0.1, snap_masked-scaffold4547-abinit-gene-2.13, snap_masked-scaffold4566-abinit-gene-0.23, snap_masked-scaffold4590-abinit-gene-0.22, snap_masked-scaffold4590-abinit-gene-1.11, snap_masked-scaffold4599-abinit-gene-0.13, snap_masked-scaffold4605-abinit-gene-1.17, snap_masked-scaffold4610-abinit-gene-0.37, snap_masked-scaffold462-abinit-gene-0.9, snap_masked-scaffold4637-abinit-gene-1.10, snap_masked-scaffold4640-abinit-gene-0.18, snap_masked-scaffold4654-abinit-gene-0.11, snap_masked-scaffold4674-abinit-gene-0.27, snap_masked-scaffold4682-abinit-gene-0.16, snap_masked-scaffold4687-abinit-gene-1.32, snap_masked-scaffold4725-abinit-gene-0.19, snap_masked-scaffold4725-abinit-gene-1.21,
snap_masked-scaffold4725-abinit-gene-2.19, snap_masked-scaffold4795-abinit-gene-1.23, snap_masked-scaffold4798-abinit-gene-0.21, snap_masked-scaffold4821-abinit-gene-0.3, snap_masked-scaffold4883-abinit-gene-0.9, snap_masked-scaffold4910-abinit-gene-0.17, snap_masked-scaffold4918-abinit-gene-0.18, snap_masked-scaffold4918-abinit-gene-1.20, snap_masked-scaffold4944-abinit-gene-0.20, snap_masked-scaffold4952-abinit-gene-0.22, snap_masked-scaffold4978-abinit-gene-0.17, snap_masked-scaffold4982-abinit-gene-0.36, snap_masked-scaffold499-abinit-gene-0.21, snap_masked-scaffold4992-abinit-gene-0.22, snap_masked-scaffold5020-abinit-gene-0.21, snap_masked-scaffold5026-abinit-gene-0.4, snap_masked-scaffold5051-abinit-gene-1.14, snap_masked-scaffold5059-abinit-gene-0.6, snap_masked-scaffold5060-abinit-gene-0.26, snap_masked-scaffold5062-abinit-gene-2.27, snap_masked-scaffold5081-abinit-gene-0.18, snap_masked-scaffold515-abinit-gene-0.28, snap_masked-scaffold5152-abinit-gene-1.5, snap_masked-scaffold517-abinit-gene-0.10, snap_masked-scaffold5218-abinit-gene-0.21,
snap_masked-scaffold5245-abinit-gene-0.21, snap_masked-scaffold5257-abinit-gene-0.13, snap_masked-scaffold526-abinit-gene-2.22, snap_masked-scaffold5286-abinit-gene-0.23, snap_masked-scaffold529-abinit-gene-0.20, snap_masked-scaffold5322-abinit-gene-2.3, snap_masked-scaffold5339-abinit-gene-0.24, snap_masked-scaffold5350-abinit-gene-0.35, snap_masked-scaffold536-abinit-gene-0.7, snap_masked-scaffold5373-abinit-gene-1.14, snap_masked-scaffold5411-abinit-gene-0.13, snap_masked-scaffold5426-abinit-gene-0.14, snap_masked-scaffold5426-abinit-gene-0.20, snap_masked-scaffold5434-abinit-gene-0.13, snap_masked-scaffold5446-abinit-gene-0.18, snap_masked-scaffold5473-abinit-gene-0.13, snap_masked-scaffold5473-abinit-gene-1.3, snap_masked-scaffold5477-abinit-gene-1.1, snap_masked-scaffold5486-abinit-gene-2.40, snap_masked-scaffold5490-abinit-gene-0.24, snap_masked-scaffold55-abinit-gene-1.21, snap_masked-scaffold5567-abinit-gene-2.14, snap_masked-scaffold5612-abinit-gene-0.2, snap_masked-scaffold5617-abinit-gene-2.12, snap_masked-scaffold562-abinit-gene-3.7,
snap_masked-scaffold5621-abinit-gene-0.12, snap_masked-scaffold5635-abinit-gene-1.11, snap_masked-scaffold5635-abinit-gene-1.15, snap_masked-scaffold5637-abinit-gene-0.15, snap_masked-scaffold5709-abinit-gene-0.19, snap_masked-scaffold5735-abinit-gene-0.10, snap_masked-scaffold5735-abinit-gene-0.21, snap_masked-scaffold5749-abinit-gene-0.31, snap_masked-scaffold5768-abinit-gene-0.26, snap_masked-scaffold5780-abinit-gene-1.31, snap_masked-scaffold5782-abinit-gene-0.11, snap_masked-scaffold5792-abinit-gene-0.16, snap_masked-scaffold5804-abinit-gene-0.41, snap_masked-scaffold585-abinit-gene-0.13, snap_masked-scaffold5858-abinit-gene-0.8, snap_masked-scaffold5861-abinit-gene-1.13, snap_masked-scaffold589-abinit-gene-1.6, snap_masked-scaffold5913-abinit-gene-1.23, snap_masked-scaffold592-abinit-gene-1.18, snap_masked-scaffold594-abinit-gene-1.9, snap_masked-scaffold5973-abinit-gene-1.11, snap_masked-scaffold5975-abinit-gene-0.39, snap_masked-scaffold605-abinit-gene-0.18, snap_masked-scaffold605-abinit-gene-0.22, snap_masked-scaffold6059-abinit-gene-0.12,
snap_masked-scaffold609-abinit-gene-0.8, snap_masked-scaffold6095-abinit-gene-0.18, snap_masked-scaffold6095-abinit-gene-0.30, snap_masked-scaffold610-abinit-gene-2.38, snap_masked-scaffold616-abinit-gene-0.17, snap_masked-scaffold616-abinit-gene-0.23, snap_masked-scaffold624-abinit-gene-0.15, snap_masked-scaffold6241-abinit-gene-0.18, snap_masked-scaffold6270-abinit-gene-0.20, snap_masked-scaffold629-abinit-gene-1.18, snap_masked-scaffold630-abinit-gene-2.26, snap_masked-scaffold6306-abinit-gene-0.13, snap_masked-scaffold633-abinit-gene-2.10, snap_masked-scaffold634-abinit-gene-0.18, snap_masked-scaffold6345-abinit-gene-0.20, snap_masked-scaffold6351-abinit-gene-0.20, snap_masked-scaffold636-abinit-gene-1.26, snap_masked-scaffold636-abinit-gene-2.20, snap_masked-scaffold6363-abinit-gene-1.21, snap_masked-scaffold6368-abinit-gene-0.9, snap_masked-scaffold6375-abinit-gene-0.5, snap_masked-scaffold6383-abinit-gene-0.13, snap_masked-scaffold640-abinit-gene-1.18, snap_masked-scaffold6439-abinit-gene-1.42, snap_masked-scaffold6458-abinit-gene-0.7,
snap_masked-scaffold6487-abinit-gene-0.3, snap_masked-scaffold6512-abinit-gene-1.11, snap_masked-scaffold6517-abinit-gene-0.17, snap_masked-scaffold6518-abinit-gene-0.20, snap_masked-scaffold6548-abinit-gene-0.8, snap_masked-scaffold6604-abinit-gene-0.16, snap_masked-scaffold661-abinit-gene-2.28, snap_masked-scaffold6624-abinit-gene-0.9, snap_masked-scaffold663-abinit-gene-0.10, snap_masked-scaffold665-abinit-gene-0.18, snap_masked-scaffold6707-abinit-gene-1.15, snap_masked-scaffold6727-abinit-gene-0.10, snap_masked-scaffold6740-abinit-gene-0.26, snap_masked-scaffold6769-abinit-gene-0.20, snap_masked-scaffold6836-abinit-gene-0.33, snap_masked-scaffold686-abinit-gene-0.25, snap_masked-scaffold69-abinit-gene-1.9, snap_masked-scaffold696-abinit-gene-0.20, snap_masked-scaffold697-abinit-gene-0.3, snap_masked-scaffold707-abinit-gene-0.20, snap_masked-scaffold7112-abinit-gene-0.11, snap_masked-scaffold7119-abinit-gene-0.8, snap_masked-scaffold7145-abinit-gene-0.25, snap_masked-scaffold718-abinit-gene-0.40, snap_masked-scaffold7192-abinit-gene-0.18,
snap_masked-scaffold722-abinit-gene-2.26, snap_masked-scaffold7241-abinit-gene-0.13, snap_masked-scaffold7242-abinit-gene-0.9, snap_masked-scaffold725-abinit-gene-1.17, snap_masked-scaffold727-abinit-gene-0.14, snap_masked-scaffold7272-abinit-gene-0.7, snap_masked-scaffold7293-abinit-gene-0.5, snap_masked-scaffold7347-abinit-gene-0.17, snap_masked-scaffold735-abinit-gene-0.16, snap_masked-scaffold7369-abinit-gene-0.18, snap_masked-scaffold738-abinit-gene-2.19, snap_masked-scaffold7413-abinit-gene-0.20, snap_masked-scaffold7419-abinit-gene-0.14, snap_masked-scaffold744-abinit-gene-0.9, snap_masked-scaffold7458-abinit-gene-0.11, snap_masked-scaffold754-abinit-gene-1.15, snap_masked-scaffold754-abinit-gene-1.16, snap_masked-scaffold7545-abinit-gene-0.22, snap_masked-scaffold7557-abinit-gene-0.6, snap_masked-scaffold7673-abinit-gene-0.9, snap_masked-scaffold768-abinit-gene-0.17, snap_masked-scaffold768-abinit-gene-0.24, snap_masked-scaffold7708-abinit-gene-0.7, snap_masked-scaffold7787-abinit-gene-0.8, snap_masked-scaffold780-abinit-gene-0.21,
snap_masked-scaffold781-abinit-gene-3.30, snap_masked-scaffold783-abinit-gene-1.19, snap_masked-scaffold7836-abinit-gene-0.9, snap_masked-scaffold7863-abinit-gene-0.5, snap_masked-scaffold7868-abinit-gene-0.11, snap_masked-scaffold7909-abinit-gene-0.10, snap_masked-scaffold7933-abinit-gene-0.25, snap_masked-scaffold8012-abinit-gene-0.18, snap_masked-scaffold8018-abinit-gene-0.18, snap_masked-scaffold802-abinit-gene-0.12, snap_masked-scaffold803-abinit-gene-1.27, snap_masked-scaffold8084-abinit-gene-0.11, snap_masked-scaffold8087-abinit-gene-1.9, snap_masked-scaffold809-abinit-gene-0.31, snap_masked-scaffold8111-abinit-gene-0.11, snap_masked-scaffold8127-abinit-gene-0.11, snap_masked-scaffold82-abinit-gene-3.16, snap_masked-scaffold8225-abinit-gene-0.32, snap_masked-scaffold8257-abinit-gene-0.6, snap_masked-scaffold827-abinit-gene-1.7, snap_masked-scaffold8282-abinit-gene-0.22, snap_masked-scaffold8292-abinit-gene-0.23, snap_masked-scaffold833-abinit-gene-0.15, snap_masked-scaffold8403-abinit-gene-0.20, snap_masked-scaffold843-abinit-gene-0.11,
snap_masked-scaffold8542-abinit-gene-0.6, snap_masked-scaffold8564-abinit-gene-0.34, snap_masked-scaffold8574-abinit-gene-0.11, snap_masked-scaffold8588-abinit-gene-0.6, snap_masked-scaffold8596-abinit-gene-0.19, snap_masked-scaffold8604-abinit-gene-0.8, snap_masked-scaffold8623-abinit-gene-0.20, snap_masked-scaffold8630-abinit-gene-0.13, snap_masked-scaffold867-abinit-gene-1.8, snap_masked-scaffold876-abinit-gene-0.18, snap_masked-scaffold8772-abinit-gene-0.15, snap_masked-scaffold8794-abinit-gene-0.8, snap_masked-scaffold8798-abinit-gene-0.10, snap_masked-scaffold8814-abinit-gene-0.10, snap_masked-scaffold882-abinit-gene-1.32, snap_masked-scaffold883-abinit-gene-1.31, snap_masked-scaffold883-abinit-gene-2.15, snap_masked-scaffold8849-abinit-gene-0.10, snap_masked-scaffold8862-abinit-gene-0.30, snap_masked-scaffold887-abinit-gene-0.9, snap_masked-scaffold8883-abinit-gene-0.10, snap_masked-scaffold8891-abinit-gene-0.22, snap_masked-scaffold8951-abinit-gene-0.22, snap_masked-scaffold8977-abinit-gene-0.7, snap_masked-scaffold90-abinit-gene-1.43,
snap_masked-scaffold902-abinit-gene-0.23, snap_masked-scaffold9036-abinit-gene-0.13, snap_masked-scaffold907-abinit-gene-1.21, snap_masked-scaffold9130-abinit-gene-0.9, snap_masked-scaffold9197-abinit-gene-0.13, snap_masked-scaffold9216-abinit-gene-0.11, snap_masked-scaffold925-abinit-gene-0.25, snap_masked-scaffold9300-abinit-gene-0.4, snap_masked-scaffold937-abinit-gene-0.25, snap_masked-scaffold9387-abinit-gene-0.14, snap_masked-scaffold9387-abinit-gene-0.20, snap_masked-scaffold9393-abinit-gene-0.8, snap_masked-scaffold9447-abinit-gene-0.16, snap_masked-scaffold9472-abinit-gene-0.16, snap_masked-scaffold9480-abinit-gene-0.11, snap_masked-scaffold9501-abinit-gene-0.8, snap_masked-scaffold9522-abinit-gene-0.3, snap_masked-scaffold9539-abinit-gene-0.22, snap_masked-scaffold955-abinit-gene-2.41, snap_masked-scaffold9579-abinit-gene-1.7, snap_masked-scaffold9611-abinit-gene-0.22, snap_masked-scaffold968-abinit-gene-0.20, snap_masked-scaffold9684-abinit-gene-0.6, snap_masked-scaffold9738-abinit-gene-0.16, snap_masked-scaffold9750-abinit-gene-0.33,
snap_masked-scaffold982-abinit-gene-0.17, snap_masked-scaffold983-abinit-gene-0.17, snap_masked-scaffold983-abinit-gene-0.22, snap_masked-scaffold9869-abinit-gene-1.8, snap_masked-scaffold99-abinit-gene-0.25, snap_masked-scaffold99-abinit-gene-2.25, snap_masked-scaffold9912-abinit-gene-0.10, snap_masked-scaffold9927-abinit-gene-0.9
